Organism: Streptomyces griseoluteus. Proteins placed by automatic annotation (unreviewed entries).

Member: thymidylate synthase (FAD) (EC 2.1.1.148). Genes: thyX (E5082_05400, A0A4Z1DSM8)
  dUMP + (6R)-5,10-methylene-5,6,7,8-tetrahydrofolate + NADPH + H(+) = dTMP + (6S)-5,6,7,8-tetrahydrofolate + NADP(+) [RHEA:29043]

Pathway: dTTP biosynthesis (pyrimidine metabolism) in Streptomyces griseoluteus.
